A KEGG organism pathway
Organism: Mycobacterium branderi (Prokaryotes > Bacteria > Actinomycetota > Mycobacterium)
Projected from a reference pathway through KEGG orthologs, so not all of it need apply to this organism.

Genes
MBRA_36310: hypothetical protein [K02342; EC 2.7.7.7]
dnaQ (MBRA_18180): DNA polymerase III subunit epsilon [K02342; EC 2.7.7.7]
dnaE1 (MBRA_41820): DNA polymerase III subunit alpha [K02337; EC 2.7.7.7]
dnaX (MBRA_18080): DNA polymerase III subunit gamma/tau [K02343; EC 2.7.7.7]
MBRA_18970: DNA polymerase [K02341; EC 2.7.7.7]
MBRA_34070: hypothetical protein [K02340; EC 2.7.7.7]
dnaN (MBRA_16200): DNA polymerase III subunit beta [K02338; EC 2.7.7.7]
dnaB (MBRA_15750): replicative DNA helicase [K02314; EC 5.6.2.3]
dnaG (MBRA_34780): DNA primase [K02316; EC 2.7.7.101]
MBRA_33280: hypothetical protein [K03111]
ssb (MBRA_15780): single-stranded DNA-binding protein [K03111]
MBRA_35810: hypothetical protein [K22316; EC 3.1.26.4, 3.1.3.73]
rnhB (MBRA_47830): ribonuclease HII [K03470; EC 3.1.26.4]
polA (MBRA_41140): DNA polymerase I [K02335; EC 2.7.7.7]
ligA (MBRA_48780): DNA ligase [K01972; EC 6.5.1.2]

The pathway described above: DNA replication - Mycobacterium branderi
KEGG pathway mbrd03030
Class: Genetic Information Processing > Replication and repair

A complex network of interacting proteins and enzymes is required for DNA replication. Generally, DNA replication follows a multistep enzymatic pathway. At the DNA replication fork, a DNA helicase (DnaB or MCM complex) precedes the DNA synthetic machinery and unwinds the duplex parental DNA in cooperation with the SSB or RPA. On the leading strand, replication occurs continuously in a 5 to 3 direction, whereas on the lagging strand, DNA replication occurs discontinuously by synthesis and joining of short Okazaki fragments. In prokaryotes, the leading strand replication apparatus consists of a DNA polymerase (pol III core), a sliding clamp (beta), and a clamp loader (gamma delta complex). The DNA primase (DnaG) is needed to form RNA primers. Normally, during replication of the lagging-strand DNA template, an RNA primer is removed either by an RNase H or by the 5 to 3 exonuclease activity of DNA pol I, and the DNA ligase joins the Okazaki fragments. In eukaryotes, three DNA polymerases (alpha, delta, and epsilon) have been identified. DNA primase forms a permanent complex with DNA polymerase alpha. PCNA and RFC function as a clamp and a clamp loader. FEN 1 and RNase H1 remove the RNA from the Okazaki fragments and DNA ligase I joins the DNA.
